Pathway: Chlorocyclohexane and chlorobenzene degradation - Pannonibacter phragmitetus
KEGG pathway pphr00361
Organism: Pannonibacter phragmitetus (Prokaryotes > Bacteria > Alphaproteobacteria > Pannonibacter)
Derived from the reference map by orthology, which does not show that the pathway is active here.
Class: Metabolism > Xenobiotics biodegradation and metabolism

## Reactions
2-Chloromaleylacetate => 2-Maleylacetate. 2-Chloromaleylacetate + NADH <=> 2-Maleylacetate + NAD+ + Cl- (R05355, EC 1.3.1.32). Catalysed by maleylacetate reductase: APZ00_19355.
Benzene-1,2,4-triol => 2-Maleylacetate. Benzene-1,2,4-triol + Oxygen <=> 2-Maleylacetate (R03891, EC 1.13.11.37). Catalysed by hydroxyquinol 1,2-dioxygenase: APZ00_19360.
2,5-Dichloro-4-oxohex-2-enedioate => 2-Chloro-3-oxoadipate. 2,5-Dichloro-4-oxohex-2-enedioate + 2 NADH + 2 H+ <=> 2-Chloro-3-oxoadipate + Hydrochloric acid + 2 NAD+ (R06848, EC 1.3.1.32). Catalysed by maleylacetate reductase: APZ00_19355.
Chloroacetic acid => Glycolate. Chloroacetic acid + H2O <=> Glycolate + Hydrochloric acid (R05287, EC 3.8.1.2, 3.8.1.3). Catalysed by 2-haloacid dehalogenase: APZ00_12450, APZ00_22815, APZ00_23520; haloacetate dehalogenase: APZ00_01190.
4-Chlorocatechol => 3-Chloro-cis,cis-muconate. 4-Chlorocatechol + Oxygen <=> 3-Chloro-cis,cis-muconate (R04258, EC 1.13.11.1). Catalysed by catechol 1,2-dioxygenase: APZ00_02530, APZ00_12195.
3-Chloro-cis,cis-muconate => Protoanemonin. 3-Chloro-cis,cis-muconate <=> Protoanemonin + Hydrochloric acid + CO2 (R05390, EC 5.5.1.1). Catalysed by muconate cycloisomerase: APZ00_12205.
Tetrachlorocatechol => Tetrachloro-cis,cis-muconate. Tetrachlorocatechol + Oxygen <=> Tetrachloro-cis,cis-muconate (R09134, EC 1.13.11.1). Catalysed by catechol 1,2-dioxygenase: APZ00_02530, APZ00_12195.
2,3,5-Trichloromaleylacetate => 2,4-Dichloro-3-oxoadipate. 2,3,5-Trichloromaleylacetate + 2 NADH + 2 H+ <=> 2,4-Dichloro-3-oxoadipate + 2 NAD+ + Hydrochloric acid (R09137, EC 1.3.1.32). Catalysed by maleylacetate reductase: APZ00_19355.
2,3,5-Trichloromaleylacetate => 2,4-Dichloro-3-oxoadipate. 2,3,5-Trichloromaleylacetate + 2 NADPH + 2 H+ <=> 2,4-Dichloro-3-oxoadipate + 2 NADP+ + Hydrochloric acid (R09138, EC 1.3.1.32). Catalysed by maleylacetate reductase: APZ00_19355.
